Selenocysteinyl-tRNA(Sec) biosynthesis in Marinobacter salinus

Class: Aminoacyl-tRNA biosynthesis. Proteins placed by automatic annotation (unreviewed entries).

Sub-pathway: L-seryl-tRNA(Sec) from L-serine and tRNA(Sec)
Step 1 of 1: serine--tRNA ligase (EC 6.1.1.11). Genes: serS (BKP64_05060, A0A1D9GJ04)
  tRNA(Sec) + L-serine + ATP = L-seryl-tRNA(Sec) + AMP + diphosphate + H(+) [RHEA:42580]
  tRNA(Ser) + L-serine + ATP = L-seryl-tRNA(Ser) + AMP + diphosphate + H(+) [RHEA:12292]
